5,6,7,8-tetrahydromethanopterin biosynthesis in Haloferax marinum

Class: Cofactor biosynthesis. Proteins placed by automatic annotation (unreviewed entries).

Member: GTP cyclohydrolase IV (EC 3.5.4.39). Genes: mptA (GJR99_12865, A0A6A8G8Y7)
  GTP + H2O = 7,8-dihydroneopterin 2',3'-cyclic phosphate + formate + diphosphate + H(+) [RHEA:25860]
Member: beta-ribofuranosylphenol 5'-phosphate synthase (EC 2.4.2.54). Genes: GJR99_14485 (A0A6A8G9M8)
  5-phospho-alpha-D-ribose 1-diphosphate + 4-hydroxybenzoate + H(+) = 4-(beta-D-ribofuranosyl)phenol 5'-phosphate + CO2 + diphosphate [RHEA:48556]
